Dimethylallyl diphosphate biosynthesis in Arthrobacter psychrochitiniphilus

Class: Isoprenoid biosynthesis. Proteins placed by automatic annotation (unreviewed entries).

Sub-pathway: dimethylallyl diphosphate from (2E)-4-hydroxy-3-methylbutenyl diphosphate
Step 1 of 1: 4-hydroxy-3-methylbut-2-enyl diphosphate reductase (EC 1.17.7.4). Genes: ispH (CVS29_15595, A0A2V3DNX2)
  isopentenyl diphosphate + 2 oxidized [2Fe-2S]-[ferredoxin] + H2O = (2E)-4-hydroxy-3-methylbut-2-enyl diphosphate + 2 reduced [2Fe-2S]-[ferredoxin] + 2 H(+) [RHEA:24488]
  dimethylallyl diphosphate + 2 oxidized [2Fe-2S]-[ferredoxin] + H2O = (2E)-4-hydroxy-3-methylbut-2-enyl diphosphate + 2 reduced [2Fe-2S]-[ferredoxin] + 2 H(+) [RHEA:24825]

Sub-pathway: dimethylallyl diphosphate from isopentenyl diphosphate
Step 1 of 1: isopentenyl-diphosphate Delta-isomerase (EC 5.3.3.2). Genes: idi (CVS29_02740, A0A2V3DX02)
  isopentenyl diphosphate = dimethylallyl diphosphate [RHEA:23284]
